A KEGG organism pathway
Organism: Azospirillum baldaniorum Sp245 (Prokaryotes > Bacteria > Alphaproteobacteria > Azospirillum)
Derived from the reference map by orthology, which does not show that the pathway is active here.

Genes
* htpG (AZOBR_10215): heat shock protein HtpG (High temperature protein G) [K04079]
* AZOBR_p1170076: conserved protein of unknown function [K13993]

Name of this pathway: Protein processing in endoplasmic reticulum - Azospirillum baldaniorum Sp245
KEGG pathway abs04141
Class: Genetic Information Processing > Folding, sorting and degradation
